Organism: Paraburkholderia humisilvae. Proteins placed by automatic annotation (unreviewed entries).

Sub-pathway: 3-deoxy-D-manno-octulosonate from D-ribulose 5-phosphate
Step 2 of 3: 3-deoxy-8-phosphooctulonate synthase (EC 2.5.1.55). Genes: kdsA (LMG29542_00467, A0A6J5D371)
  D-arabinose 5-phosphate + phosphoenolpyruvate + H2O = 3-deoxy-alpha-D-manno-2-octulosonate-8-phosphate + phosphate [RHEA:14053]

Pathway: 3-deoxy-D-manno-octulosonate biosynthesis (carbohydrate biosynthesis) in Paraburkholderia humisilvae.
